Purine salvage in Thermodesulfobium narugense DSM 14796

Genome GCF_000212395.1 (Clostridia); 2 of 5 orthologous groups present.

- XapA, Purine nucleoside phosphorylase (COG0005; EC 2.4.2.1): THENA_RS04105 (WP_013756162.1, 287 aa)
  (1) a purine D-ribonucleoside + phosphate = a purine nucleobase + alpha-D-ribose 1-phosphate. (2) a purine 2'-deoxy-D-ribonucleoside + phosphate = a purine nucleobase + 2-deoxy-alpha-D-ribose 1-phosphate
- HptA, Hypoxanthine-guanine phosphoribosyltransferase (COG0634; EC 2.4.2.8): THENA_RS03715 (WP_013756093.1, 176 aa)
  IMP + diphosphate = hypoxanthine + 5-phospho-alpha-D-ribose 1-diphosphate
Not found in this genome: DeoD (COG0813), Apt (COG0503), Hpt1 (COG2236)
